Organism: Asparagus officinalis
Source: MapMan bin assignment (PLAZA 5.0)

Genes assigned to this bin (1):
- evm.TU.AsparagusV1_05.230.V1.1

MapMan bin: RNA processing > ribonuclease activities > RNA-dependent RNase P complex > component RPP38/POP3
Identifier: 16.6.3.3
Parent bin: RNA processing > ribonuclease activities > RNA-dependent RNase P complex
